Dimethylallyl diphosphate biosynthesis in Sphingobium cupriresistens LL01

Class: Isoprenoid biosynthesis. Proteins placed by automatic annotation (unreviewed entries).

Sub-pathway: dimethylallyl diphosphate from (2E)-4-hydroxy-3-methylbutenyl diphosphate
Step 1 of 1: 4-hydroxy-3-methylbut-2-enyl diphosphate reductase (EC 1.17.7.4). Genes: ispH (V473_13210, A0A0J7XVR1)
  isopentenyl diphosphate + 2 oxidized [2Fe-2S]-[ferredoxin] + H2O = (2E)-4-hydroxy-3-methylbut-2-enyl diphosphate + 2 reduced [2Fe-2S]-[ferredoxin] + 2 H(+) [RHEA:24488]
  dimethylallyl diphosphate + 2 oxidized [2Fe-2S]-[ferredoxin] + H2O = (2E)-4-hydroxy-3-methylbut-2-enyl diphosphate + 2 reduced [2Fe-2S]-[ferredoxin] + 2 H(+) [RHEA:24825]
